Gluconeogenesis in Colletotrichum gloeosporioides

Class: Carbohydrate biosynthesis. Proteins placed by automatic annotation (unreviewed entries).

Member: triose-phosphate isomerase (EC 5.3.1.1). Genes: GCG54_00005963 (A0A8H4CM49), GCG54_00006813 (A0A8H4CQY3)
  D-glyceraldehyde 3-phosphate = dihydroxyacetone phosphate [RHEA:18585]
Member: phosphoenolpyruvate carboxykinase (ATP) (EC 4.1.1.49). Genes: GCG54_00014929 (A0A8H4CDC3)
  oxaloacetate + ATP = phosphoenolpyruvate + ADP + CO2 [RHEA:18617]
Member: pyruvate carboxylase (EC 6.4.1.1). Genes: GCG54_00004933 (A0A8H4CH75)
  hydrogencarbonate + pyruvate + ATP = oxaloacetate + ADP + phosphate + H(+) [RHEA:20844]
